A KEGG organism pathway
Organism: Mycolicibacillus koreensis (Prokaryotes > Bacteria > Actinomycetota > Mycolicibacillus)
The steps and any description are KEGG's general ones. This genome's genes are matched to them by orthology.

Reaction sequence 1
1. Acetyl-CoA + Oxaloacetate <=> Citrate. Citrate + CoA <=> Acetyl-CoA + H2O + Oxaloacetate (R00351, EC 2.3.3.1, 2.3.3.5). Catalysed by citrate synthase: MKOR_38210, gltA2 (MKOR_38250); 2-methylcitrate synthase: MKOR_40650.
2. Citrate <=> Isocitrate. Citrate <=> cis-Aconitate + H2O (R01325, EC 4.2.1.3). Catalysed by aconitate hydratase A / 2-methylisocitrate dehydratase: MKOR_10160, MKOR_18670. Then: Isocitrate <=> cis-Aconitate + H2O (R01900, EC 4.2.1.3). Catalysed by aconitate hydratase A / 2-methylisocitrate dehydratase: MKOR_10160, MKOR_18670. Alternatively: Citrate <=> Isocitrate (R01324, EC 4.2.1.3). Catalysed by aconitate hydratase A / 2-methylisocitrate dehydratase: MKOR_10160, MKOR_18670.
3. Isocitrate => 2-Oxoglutarate. Isocitrate + NADP+ <=> Oxalosuccinate + NADPH + H+ (R01899, EC 1.1.1.42). Catalysed by isocitrate dehydrogenase: icd (MKOR_21270), icd2 (MKOR_21280). Then: Oxalosuccinate <=> 2-Oxoglutarate + CO2 (R00268, EC 1.1.1.42). Catalysed by isocitrate dehydrogenase: icd, icd2. Alternatively: Isocitrate + NADP+ <=> 2-Oxoglutarate + CO2 + NADPH + H+ (R00267, EC 1.1.1.42). Catalysed by isocitrate dehydrogenase: icd, icd2.
4. 2-Oxoglutarate + Enzyme N6-(lipoyl)lysine => [Dihydrolipoyllysine-residue succinyltransferase] S-succinyldihydrolipoyllysine. 2-Oxoglutarate + Thiamin diphosphate <=> 3-Carboxy-1-hydroxypropyl-ThPP + CO2 (R00621, EC 1.2.4.2). Catalysed by multifunctional 2-oxoglutarate metabolism enzyme: kgd (MKOR_01010). Then: 3-Carboxy-1-hydroxypropyl-ThPP + Enzyme N6-(lipoyl)lysine <=> [Dihydrolipoyllysine-residue succinyltransferase] S-succinyldihydrolipoyllysine + Thiamin diphosphate (R03316, EC 1.2.4.2). Catalysed by multifunctional 2-oxoglutarate metabolism enzyme: kgd. Alternatively: 2-Oxoglutarate + Enzyme N6-(lipoyl)lysine <=> [Dihydrolipoyllysine-residue succinyltransferase] S-succinyldihydrolipoyllysine + CO2 (R01700, EC 1.2.4.2). Catalysed by multifunctional 2-oxoglutarate metabolism enzyme: kgd.
5. [Dihydrolipoyllysine-residue succinyltransferase] S-succinyldihydrolipoyllysine <=> Succinyl-CoA + Enzyme N6-(dihydrolipoyl)lysine. Succinyl-CoA + Enzyme N6-(dihydrolipoyl)lysine <=> CoA + [Dihydrolipoyllysine-residue succinyltransferase] S-succinyldihydrolipoyllysine (R02570, EC 2.3.1.61). Catalysed by multifunctional 2-oxoglutarate metabolism enzyme: kgd.
6. Enzyme N6-(dihydrolipoyl)lysine <=> Enzyme N6-(lipoyl)lysine. Enzyme N6-(dihydrolipoyl)lysine + NAD+ <=> Enzyme N6-(lipoyl)lysine + NADH + H+ (R07618, EC 1.8.1.4). Catalysed by dihydrolipoyl dehydrogenase: lpdC (MKOR_25620).
Alternative to steps 4-5: 2-Oxoglutarate <=> Succinyl-CoA. 2 Reduced ferredoxin + Succinyl-CoA + CO2 + 2 H+ <=> 2 Oxidized ferredoxin + 2-Oxoglutarate + CoA (R01197, EC 1.2.7.11, 1.2.7.3). Catalysed by 2-oxoglutarate/2-oxoacid ferredoxin oxidoreductase subunit alpha: MKOR_03130; 2-oxoglutarate/2-oxoacid ferredoxin oxidoreductase subunit beta: korB (MKOR_03140).
7. Succinyl-CoA <=> Succinate. ATP + Succinate + CoA <=> ADP + Orthophosphate + Succinyl-CoA (R00405, EC 6.2.1.5). Catalysed by succinyl-CoA synthetase alpha subunit: sucD (MKOR_39000); succinyl-CoA synthetase beta subunit: sucC (MKOR_38990). Alternatively: Succinyl-CoA + Acetate <=> Acetyl-CoA + Succinate (R10343, EC 2.8.3.18). Catalysed by succinyl-CoA:acetate CoA-transferase: MKOR_20430.
8. Succinate <=> Fumarate. Quinone + Succinate <=> Hydroquinone + Fumarate (R02164, EC 1.3.5.1). Catalysed by succinate dehydrogenase flavoprotein subunit: MKOR_21120, MKOR_28360; succinate dehydrogenase iron-sulfur subunit: sdhB (MKOR_21130), MKOR_28370; succinate dehydrogenase cytochrome b subunit: MKOR_21100; succinate dehydrogenase membrane anchor subunit: sdhD (MKOR_21110).
9. Fumarate <=> (S)-Malate. (S)-Malate <=> Fumarate + H2O (R01082, EC 4.2.1.2). Catalysed by fumarate hydratase, class II: fumC (MKOR_40370).
10. (S)-Malate => Oxaloacetate. (S)-Malate + Quinone <=> Oxaloacetate + Hydroquinone (R00361, EC 1.1.5.4). Catalysed by malate dehydrogenase (quinone): mqo (MKOR_16310).

Reaction sequence 2
1. Pyruvate + Thiamin diphosphate => 2-(alpha-Hydroxyethyl)thiamine diphosphate. Pyruvate + Thiamin diphosphate <=> 2-(alpha-Hydroxyethyl)thiamine diphosphate + CO2 (R00014, EC 1.2.4.1). Catalysed by pyruvate dehydrogenase E1 component: aceE (MKOR_04750).
2. 2-(alpha-Hydroxyethyl)thiamine diphosphate + Enzyme N6-(lipoyl)lysine <=> [Dihydrolipoyllysine-residue acetyltransferase] S-acetyldihydrolipoyllysine + Thiamin diphosphate (R03270, EC 1.2.4.1). Catalysed by pyruvate dehydrogenase E1 component: aceE.
3. [Dihydrolipoyllysine-residue acetyltransferase] S-acetyldihydrolipoyllysine <=> Acetyl-CoA + Enzyme N6-(dihydrolipoyl)lysine. Acetyl-CoA + Enzyme N6-(dihydrolipoyl)lysine <=> CoA + [Dihydrolipoyllysine-residue acetyltransferase] S-acetyldihydrolipoyllysine (R02569, EC 2.3.1.12). Catalysed by pyruvate dehydrogenase E2 component (dihydrolipoyllysine-residue acetyltransferase): MKOR_05100.
Alternative to steps 1-3: Pyruvate => Acetyl-CoA. Pyruvate + CoA + NAD+ <=> Acetyl-CoA + CO2 + NADH + H+ (R00209, EC 1.2.1.104). Catalysed by pyruvate dehydrogenase E1 component: aceE; dihydrolipoyl dehydrogenase: lpdC; pyruvate dehydrogenase E2 component (dihydrolipoyllysine-residue acetyltransferase): MKOR_05100. Alternatively: 2 Reduced ferredoxin + Acetyl-CoA + CO2 + 2 H+ <=> 2 Oxidized ferredoxin + Pyruvate + CoA (R01196, EC 1.2.7.11). Catalysed by 2-oxoglutarate/2-oxoacid ferredoxin oxidoreductase subunit alpha: MKOR_03130; 2-oxoglutarate/2-oxoacid ferredoxin oxidoreductase subunit beta: korB.
4. Enzyme N6-(dihydrolipoyl)lysine <=> Enzyme N6-(lipoyl)lysine. Reaction R07618 (lpdC), as in step 6 of reaction sequence 1.

Further reactions
Oxaloacetate => Phosphoenolpyruvate. GTP + Oxaloacetate <=> GDP + Phosphoenolpyruvate + CO2 (R00431, EC 4.1.1.32). Catalysed by phosphoenolpyruvate carboxykinase (GTP): pckG (MKOR_28850).
Oxaloacetate => Phosphoenolpyruvate. ITP + Oxaloacetate <=> IDP + Phosphoenolpyruvate + CO2 (R00726, EC 4.1.1.32). Catalysed by phosphoenolpyruvate carboxykinase (GTP): pckG.
Pyruvate => Oxaloacetate. ATP + Pyruvate + HCO3- <=> ADP + Orthophosphate + Oxaloacetate (R00344, EC 6.4.1.1). Catalysed by pyruvate carboxylase: pca (MKOR_17260).

Name of this pathway: Citrate cycle (TCA cycle) - Mycolicibacillus koreensis
KEGG pathway mkr00020
Class: Metabolism > Carbohydrate metabolism

Modules complete in this genome
Citrate cycle, first carbon oxidation, oxaloacetate => 2-oxoglutarate (M00010)
Citrate cycle, second carbon oxidation, 2-oxoglutarate => oxaloacetate (M00011)
Gluconeogenesis, oxaloacetate => fructose-6P (M00003)
Citrate cycle (TCA cycle, Krebs cycle) (M00009)
Pyruvate oxidation, pyruvate => acetyl-CoA (M00307)
Methylcitrate cycle (M00982)
